Organism: Phytophthora infestans. Proteins placed by automatic annotation (unreviewed entries).

Member: 2-(3-amino-3-carboxypropyl)histidine synthase (EC 2.5.1.108). Genes: GN244_ATG20868 (A0A833SFS0), GN244_ATG12284 (A0A833T027)
  L-histidyl-[translation elongation factor 2] + S-adenosyl-L-methionine = 2-[(3S)-amino-3-carboxypropyl]-L-histidyl-[translation elongation factor 2] + S-methyl-5'-thioadenosine + H(+) [RHEA:36783]
Other members. Genes: GN244_ATG10979 (A0A833W0J2)

Pathway: peptidyl-diphthamide biosynthesis (protein modification) in Phytophthora infestans.
